(R)-pantothenate biosynthesis in Sphaerotilus hippei

Class: Cofactor biosynthesis. Proteins placed by automatic annotation (unreviewed entries).

Sub-pathway: (R)-pantoate from 3-methyl-2-oxobutanoate
Step 1 of 2: 3-methyl-2-oxobutanoate hydroxymethyltransferase (EC 2.1.2.11). Genes: panB (C7444_107135, A0A318H0A0)
  (6R)-5,10-methylene-5,6,7,8-tetrahydrofolate + 3-methyl-2-oxobutanoate + H2O = 2-dehydropantoate + (6S)-5,6,7,8-tetrahydrofolate [RHEA:11824]
Step 2 of 2: 2-dehydropantoate 2-reductase (EC 1.1.1.169). Genes: C7444_101192 (A0A318HAR9)
  (R)-pantoate + NADP(+) = 2-dehydropantoate + NADPH + H(+) [RHEA:16233]

Sub-pathway: beta-alanine from L-aspartate
Step 1 of 1: aspartate 1-decarboxylase (EC 4.1.1.11). Genes: panD (C7444_12134, A0A318H3D4)
  L-aspartate + H(+) = beta-alanine + CO2 [RHEA:19497]

Sub-pathway: (R)-pantothenate from (R)-pantoate and beta-alanine
Step 1 of 1: pantoate--beta-alanine ligase (AMP-forming) (EC 6.3.2.1). Genes: panC (C7444_107134, A0A318H0W2)
  (R)-pantoate + beta-alanine + ATP = (R)-pantothenate + AMP + diphosphate + H(+) [RHEA:10912]
